Serine biosynthesis in Weeksella virosa DSM 16922

Genome GCF_000189415.1 (Bacteroidota); 4 of 4 orthologous groups present.

- SerA, Phosphoglycerate dehydrogenase (COG0111; EC 1.1.1.95): WEEVI_RS02120 (WP_013597527.1, 319 aa), WEEVI_RS05205 (WP_013598110.1, 316 aa)
- SerC, Phosphoserine aminotransferase (COG1932; EC 2.6.1.52): WEEVI_RS02125 (WP_052295752.1, 356 aa)
- SerB, Phosphoserine phosphatase (COG0560; EC 3.1.3.3): WEEVI_RS03045 (WP_013597715.1, 196 aa)
- GlyA, Glycine/serine hydroxymethyltransferase (COG0112; EC 2.1.2.1): WEEVI_RS06715 (WP_013598397.1, 423 aa)
